A KEGG organism pathway
Organism: Delphinus delphis (saddleback dolphin) (Eukaryotes > Animals > Mammals > Artiodactyla)
Derived from the reference map by orthology, which does not show that the pathway is active here.

Interactions and regulation (reference wiring, genes placed by orthology)
* Key: -> activation, -| inhibition, => induced expression, =| repressed expression, --- binding, -+- dissociation, ..> indirect effect, -/- lost interaction, ... state change.
* HTT -/- REST/132425944 [REST]
* the complex of REST/132425944 [REST] + RCOR1 + SIN3A + HDAC1/HDAC2 =| BDNF
* HTT -/- the complex of CLTA/CLTB/CLTC + AP2A1 group (AP2A1, AP2A2, AP2B1, AP2M1, AP2S1)
* HTT -> MAPK9/MAPK8
* MAPK9/MAPK8 -| KIF5B group (KIF5B, KIF5C, KIF5A, KLC3, KLC1, KLC2, KLC4) (phosphorylation)
* the complex of IFT57 + CASP8 -> CASP3
* the complex of CREB1 group (CREB1, CREB3L3, CREB3, CREB3L1, CREB3L2, CREB3L4, CREB5) + HTT + TAF4B/TAF4 -/- PPARGC1A
* PPARGC1A -/- TFAM; NRF1; SOD1; SOD2; GPX2 group (GPX2, GPX7, GPX8, GPX3, GPX1, 132432717 [gpx], 132432752 [gpx])
* HTT -| STX1A
* STX1A -| CACNA1B
* the complex of HTT + TP53 => BAX; BBC3
* L-Glutamate -> GRM5; GRIN1/GRIN2B; GRIA1 group (GRIA1, GRIA2, GRIA3, GRIA4)
* GRM5 -> GNAQ
* GNAQ -> PLCB2 group (PLCB2, PLCB3, PLCB1, PLCB4)
* PLCB2 group -> D-myo-Inositol 1,4,5-trisphosphate
* D-myo-Inositol 1,4,5-trisphosphate -> ITPR1
* DLG4 -> GRIN1/GRIN2B
* Calcium cation -> TGM2
* HTT -> ITPR1
* HTT -| SDHA group (SDHA, SDHB, SDHC, 132426147 [SDHC], 132417523 [SDHD]); UQCRFS1 group (UQCRFS1, CYC1, UQCRC1, UQCRC2, UQCRH, UQCRQ, UQCR10)
* HTT -| KCNJ10 (indirect effect)
* the complex of ERN1 + TRAF2 -> MAP3K5
* MAP3K5 -> MAP2K7
* MAP2K7 -> MAPK9/MAPK8 (phosphorylation)
* HTT -> MAP3K10
* HTT -| the complex of PSMA6 group (PSMA6, PSMA2, PSMA4, PSMA8, PSMA7, PSMA5, PSMA1, PSMA3, PSMB6, PSMB7, PSMB3, PSMB2, PSMB5, PSMB1, PSMB4) + PSMC2 group (PSMC2, PSMC1, PSMC4, PSMC6, PSMC3, PSMC5, PSMD2, PSMD1, PSMD3, PSMD12, PSMD11, PSMD6, PSMD7, PSMD13, PSMD4, PSMD14, PSMD8, ADRM1, SEM1)
* MAP3K10 -> MAP2K7 (phosphorylation)
* 132424235 [CYC] -> CASP9
* CASP9 -> CASP3
* APAF1 -> CASP9
* MTOR -| the complex of ULK1/ULK2 + ATG13 + RB1CC1 + ATG101 (phosphorylation)
* HTT -| BECN1/BECN2
* ATG2B/ATG2A --- WIPI1/WIPI2
* RB1CC1 -> the complex of BECN1/BECN2 + PIK3R4 + NRBF2 + PIK3C3 + ATG14 (phosphorylation)
* the complex of BECN1/BECN2 + PIK3R4 + NRBF2 + PIK3C3 + ATG14 -> 1-Phosphatidyl-1D-myo-inositol 3-phosphate
* 1-Phosphatidyl-1D-myo-inositol 3-phosphate -> WIPI1/WIPI2

Genes
* SDHA (132423706): (RefSeq) succinate dehydrogenase [ubiquinone] flavoprotein subunit, mitochondrial isoform X1 [K00234; EC 1.3.5.1]
* SDHB (132427590): (RefSeq) succinate dehydrogenase [ubiquinone] iron-sulfur subunit, mitochondrial [K00235; EC 1.3.5.1]
* 132426147: succinate dehydrogenase (ubiquinone) cytochrome b560 subunit [K00236]
* SDHC (132438794): succinate dehydrogenase (ubiquinone) cytochrome b560 subunit [K00236]
* 132417523: succinate dehydrogenase [ubiquinone] cytochrome b small subunit, mitochondrial-like [K00237]
* UQCRFS1 (132416601): (RefSeq) cytochrome b-c1 complex subunit Rieske, mitochondrial [K00411; EC 7.1.1.8]
* CYC1 (132413352): ubiquinol-cytochrome c reductase cytochrome c1 subunit [K00413]
* UQCRC1 (132432266): ubiquinol-cytochrome c reductase core subunit 1 [K00414]
* UQCRC2 (132438064): ubiquinol-cytochrome c reductase core subunit 2 [K00415]
* UQCRH (132431764): ubiquinol-cytochrome c reductase subunit 6 [K00416]
* UQCRQ (132423293): ubiquinol-cytochrome c reductase subunit 8 [K00418]
* UQCR10 (132436527): ubiquinol-cytochrome c reductase subunit 9 [K00419]
* GPX2 (132419518): (RefSeq) glutathione peroxidase 2 [K00432; EC 1.11.1.9]
* GPX7 (132420582): (RefSeq) glutathione peroxidase 7 [K00432; EC 1.11.1.9]
* GPX8 (132422238): (RefSeq) probable glutathione peroxidase 8 isoform X1 [K00432; EC 1.11.1.9]
* GPX3 (132423141): (RefSeq) glutathione peroxidase 3 [K00432; EC 1.11.1.9]
* GPX1 (132432288): (RefSeq) glutathione peroxidase 1 [K00432; EC 1.11.1.9]
* 132432717: LOW QUALITY PROTEIN: epididymal secretory glutathione peroxidase-like [K00432; EC 1.11.1.9]
* 132432752: glutathione peroxidase 6-like [K00432; EC 1.11.1.9]
* PIK3C3 (132436251): (RefSeq) phosphatidylinositol 3-kinase catalytic subunit type 3 isoform X1 [K00914; EC 2.7.1.137]
* APAF1 (132433973): apoptotic protease-activating factor [K02084]
* ATP5PB (132435175): F-type H+-transporting ATPase subunit b [K02127]
* ATP5MC1 (132414404): F-type H+-transporting ATPase subunit c [K02128]
* ATP5MC3 (132428541): F-type H+-transporting ATPase subunit c [K02128]
* ATP5MC2 (132433734): F-type H+-transporting ATPase subunit c [K02128]
* ATP5PF (132424607): F-type H+-transporting ATPase subunit 6 [K02131]
* ATP5F1A (132436257): F-type H+-transporting ATPase subunit alpha [K02132]
* ATP5F1B (132433793): (RefSeq) ATP synthase subunit beta, mitochondrial [K02133; EC 7.1.2.2]
* ATP5F1D (132422552): F-type H+-transporting ATPase subunit delta [K02134]
* ATP5F1C (132421022): F-type H+-transporting ATPase subunit gamma [K02136]
* ATP5PO (132424569): F-type H+-transporting ATPase subunit O [K02137]
* ATP5PD (132414915): F-type H+-transporting ATPase subunit d [K02138]
* BAX (132416829): apoptosis regulator BAX [K02159]
* CASP3 (132417611): (RefSeq) caspase-3 isoform X1 [K02187; EC 3.4.22.56]
* COX4I1 (132417113): cytochrome c oxidase subunit 4 [K02263]
* COX4I2 (132438568): cytochrome c oxidase subunit 4 [K02263]
* COX5A (132420823): cytochrome c oxidase subunit 5a [K02264]
* COX5B (132435211): cytochrome c oxidase subunit 5b [K02265]
* COX6A1 (132435935): cytochrome c oxidase subunit 6a [K02266]
* COX6A2 (132438185): cytochrome c oxidase subunit 6a [K02266]
* COX6B1 (132416206): cytochrome c oxidase subunit 6b [K02267]
* COX6B2 (132416598): cytochrome c oxidase subunit 6b [K02267]
* COX6C (132413176): cytochrome c oxidase subunit 6c [K02268]
* COX7A1 (132416191): cytochrome c oxidase subunit 7a [K02270]
* COX7A2L (132434952): cytochrome c oxidase subunit 7a [K02270]
* COX7A2 (132437102): cytochrome c oxidase subunit 7a [K02270]
* COX7B (132418432): cytochrome c oxidase subunit 7b [K02271]
* COX7B2 (132425997): cytochrome c oxidase subunit 7b [K02271]
* COX7C (132423440): cytochrome c oxidase subunit 7c [K02272]
* COX8C (132427861): cytochrome c oxidase subunit 8 [K02273]
* PSMA1 (132429795): (RefSeq) proteasome subunit alpha type-1 [K02725; EC 3.4.25.1]
* PSMA2 (132430894): (RefSeq) proteasome subunit alpha type-2 isoform X1 [K02726; EC 3.4.25.1]
* PSMA3 (132420243): (RefSeq) proteasome subunit alpha type-3 [K02727; EC 3.4.25.1]
* PSMA4 (132420790): (RefSeq) proteasome subunit alpha type-4 [K02728; EC 3.4.25.1]
* PSMA5 (132434940): (RefSeq) proteasome subunit alpha type-5 isoform X1 [K02729; EC 3.4.25.1]
* PSMA6 (132420336): (RefSeq) proteasome subunit alpha type-6 [K02730; EC 3.4.25.1]
* PSMA8 (132436601): (RefSeq) proteasome subunit alpha-type 8 isoform X1 [K02731; EC 3.4.25.1]
* PSMA7 (132438960): (RefSeq) proteasome subunit alpha type-7 [K02731; EC 3.4.25.1]
* PSMB1 (132436772): (RefSeq) proteasome subunit beta type-1 [K02732; EC 3.4.25.1]
* PSMB2 (132430040): (RefSeq) proteasome subunit beta type-2 [K02734; EC 3.4.25.1]
* PSMB3 (132414312): (RefSeq) proteasome subunit beta type-3 [K02735; EC 3.4.25.1]
* PSMB4 (132422539): (RefSeq) proteasome subunit beta type-4 [K02736; EC 3.4.25.1]
* PSMB5 (132420423): (RefSeq) proteasome subunit beta type-5 [K02737; EC 3.4.25.1]
* PSMB6 (132415210): (RefSeq) proteasome subunit beta type-6 [K02738; EC 3.4.25.1]
* PSMB7 (132427078): (RefSeq) proteasome subunit beta type-7 [K02739; EC 3.4.25.1]
* POLR2A (132414947): (RefSeq) DNA-directed RNA polymerase II subunit RPB1 isoform X1 [K03006; EC 2.7.7.6]
* POLR2J (132438260): DNA-directed RNA polymerase II subunit RPB11 [K03008]
* POLR2K (132413178): DNA-directed RNA polymerases I, II, and III subunit RPABC4 [K03009]
* POLR2B (132425943): (RefSeq) DNA-directed RNA polymerase II subunit RPB2 [K03010; EC 2.7.7.6]
* POLR2C (132416301): DNA-directed RNA polymerase II subunit RPB3 [K03011]
* POLR2D (132428708): DNA-directed RNA polymerase II subunit RPB4 [K03012]
* POLR2E (132422546): DNA-directed RNA polymerases I, II, and III subunit RPABC1 [K03013]
* POLR2F (132433335): DNA-directed RNA polymerases I, II, and III subunit RPABC2 [K03014]
* POLR2G (132429245): DNA-directed RNA polymerase II subunit RPB7 [K03015]
* POLR2H (132424872): DNA-directed RNA polymerases I, II, and III subunit RPABC3 [K03016]
* PSMD2 (132424876): 26S proteasome regulatory subunit N1 [K03028]
* PSMD4 (132436795): 26S proteasome regulatory subunit N10 [K03029]
* PSMD14 (132428605): 26S proteasome regulatory subunit N11 [K03030]
* PSMD8 (132415943): 26S proteasome regulatory subunit N12 [K03031]
* PSMD1 (132428307): 26S proteasome regulatory subunit N2 [K03032]
* PSMD3 (132414031): 26S proteasome regulatory subunit N3 [K03033]
* PSMD12 (132415016): 26S proteasome regulatory subunit N5 [K03035]
* PSMD11 (132414786): 26S proteasome regulatory subunit N6 [K03036]
* PSMD6 (132432428): 26S proteasome regulatory subunit N7 [K03037]
* PSMD7 (132416264): 26S proteasome regulatory subunit N8 [K03038]
* PSMD13 (132430213): 26S proteasome regulatory subunit N9 [K03039]
* PSMC2 (132430938): 26S proteasome regulatory subunit T1 [K03061]
* PSMC1 (132420055): 26S proteasome regulatory subunit T2 [K03062]
* PSMC4 (132417340): 26S proteasome regulatory subunit T3 [K03063]
* PSMC6 (132420271): 26S proteasome regulatory subunit T4 [K03064]
* PSMC3 (132429920): 26S proteasome regulatory subunit T5 [K03065]
* PSMC5 (132414755): 26S proteasome regulatory subunit T6 [K03066]
* TBPL2 (132419539): transcription initiation factor TFIID TATA-box-binding protein [K03120]
* TBP (132436770): transcription initiation factor TFIID TATA-box-binding protein [K03120]
* TBPL1 (132436911): transcription initiation factor TFIID TATA-box-binding protein [K03120]
* TAF4B (132436200): (RefSeq) transcription initiation factor TFIID subunit 4B [K03129]
* TAF4 (132438962): (RefSeq) transcription initiation factor TFIID subunit 4 [K03129]
* TRAF2 (132426910): (RefSeq) TNF receptor-associated factor 2 [K03173; EC 2.3.2.27]
* NDUFS1 (132428418): (RefSeq) NADH-ubiquinone oxidoreductase 75 kDa subunit, mitochondrial [K03934; EC 7.1.1.2]
* NDUFS2 (132438715): (RefSeq) NADH dehydrogenase [ubiquinone] iron-sulfur protein 2, mitochondrial [K03935; EC 7.1.1.2]
* NDUFS3 (132429924): (RefSeq) NADH dehydrogenase [ubiquinone] iron-sulfur protein 3, mitochondrial [K03936; EC 7.1.1.2]
* NDUFS4 (132422246): NADH dehydrogenase (ubiquinone) Fe-S protein 4 [K03937]
* NDUFS5 (132430451): NADH dehydrogenase (ubiquinone) Fe-S protein 5 [K03938]
* NDUFS6 (132423694): NADH dehydrogenase (ubiquinone) Fe-S protein 6 [K03939]
* NDUFS7 (132422556): (RefSeq) NADH dehydrogenase [ubiquinone] iron-sulfur protein 7, mitochondrial [K03940; EC 7.1.1.2]
* NDUFS8 (132430137): (RefSeq) NADH dehydrogenase [ubiquinone] iron-sulfur protein 8, mitochondrial isoform X1 [K03941; EC 7.1.1.2]
* NDUFV1 (132430132): (RefSeq) NADH dehydrogenase [ubiquinone] flavoprotein 1, mitochondrial [K03942; EC 7.1.1.2]
* NDUFV2 (132436143): (RefSeq) NADH dehydrogenase [ubiquinone] flavoprotein 2, mitochondrial [K03943; EC 7.1.1.2]
* NDUFV3 (132424531): NADH dehydrogenase (ubiquinone) flavoprotein 3 [K03944]
* NDUFA1 (132418015): NADH dehydrogenase (ubiquinone) 1 alpha subcomplex subunit 1 [K03945]
* NDUFA2 (132423221): NADH dehydrogenase (ubiquinone) 1 alpha subcomplex subunit 2 [K03946]
* NDUFA3 (132415922): NADH dehydrogenase (ubiquinone) 1 alpha subcomplex subunit 3 [K03947]
* COXFA4 (132431016): NADH dehydrogenase (ubiquinone) 1 alpha subcomplex subunit 4 [K03948]
* COXFA4L2 (132433810): NADH dehydrogenase (ubiquinone) 1 alpha subcomplex subunit 4 [K03948]
* NDUFA5 (132431173): NADH dehydrogenase (ubiquinone) 1 alpha subcomplex subunit 5 [K03949]
* NDUFA6 (132434129): NADH dehydrogenase (ubiquinone) 1 alpha subcomplex subunit 6 [K03950]
* NDUFA7 (132422724): NADH dehydrogenase (ubiquinone) 1 alpha subcomplex subunit 7 [K03951]
* NDUFA8 (132427095): NADH dehydrogenase (ubiquinone) 1 alpha subcomplex subunit 8 [K03952]
* NDUFA9 (132433428): NADH dehydrogenase (ubiquinone) 1 alpha subcomplex subunit 9 [K03953]
* NDUFA10 (132428259): NADH dehydrogenase (ubiquinone) 1 alpha subcomplex subunit 10 [K03954]
* NDUFAB1 (132438080): NADH dehydrogenase (ubiquinone) 1 alpha/beta subcomplex 1, acyl-carrier protein [K03955]
* NDUFA11 (132421746): NADH dehydrogenase (ubiquinone) 1 alpha subcomplex subunit 11 [K03956]
* NDUFB2 (132431248): NADH dehydrogenase (ubiquinone) 1 beta subcomplex subunit 2 [K03958]
* NDUFB3 (132428064): NADH dehydrogenase (ubiquinone) 1 beta subcomplex subunit 3 [K03959]
* NDUFB4 (132424721): NADH dehydrogenase (ubiquinone) 1 beta subcomplex subunit 4 [K03960]
* NDUFB5 (132424189): NADH dehydrogenase (ubiquinone) 1 beta subcomplex subunit 5 [K03961]
* NDUFB7 (132421796): NADH dehydrogenase (ubiquinone) 1 beta subcomplex subunit 7 [K03963]
* NDUFB8 (132439697): NADH dehydrogenase (ubiquinone) 1 beta subcomplex subunit 8 [K03964]
* NDUFB9 (132413262): NADH dehydrogenase (ubiquinone) 1 beta subcomplex subunit 9 [K03965]
* NDUFB10 (132438722): NADH dehydrogenase (ubiquinone) 1 beta subcomplex subunit 10 [K03966]
* NDUFC1 (132426172): NADH dehydrogenase (ubiquinone) 1 subunit C1 [K03967]
* NDUFC2 (132429648): NADH dehydrogenase (ubiquinone) 1 subunit C2 [K03968]
* 132437396: NADH dehydrogenase (ubiquinone) 1 subunit C2 [K03968]
* BDNF (132429154): brain-derived neurotrophic factor [K04355]
* CASP8 (132428440): (RefSeq) caspase-8 isoform X1 [K04398; EC 3.4.22.61]
* CASP9 (132427374): (RefSeq) caspase-9 isoform X1 [K04399; EC 3.4.22.62]
* MAP3K10 (132417338): (RefSeq) mitogen-activated protein kinase kinase kinase 10 [K04418; EC 2.7.11.25]
* MAP3K5 (132436900): (RefSeq) mitogen-activated protein kinase kinase kinase 5 isoform X1 [K04426; EC 2.7.11.25]
* MAP2K7 (132422718): (RefSeq) dual specificity mitogen-activated protein kinase kinase 7 isoform X1 [K04431; EC 2.7.12.2]
* MAPK9 (132423002): (RefSeq) mitogen-activated protein kinase 9 isoform X1 [K04440; EC 2.7.11.24]
* MAPK8 (132439873): (RefSeq) mitogen-activated protein kinase 8 isoform X1 [K04440; EC 2.7.11.24]
* TP53 (132415287): (RefSeq) cellular tumor antigen p53 [K04451]
* EP300 (132434106): (RefSeq) histone acetyltransferase p300 [K04498; EC 2.3.1.48]
* CREBBP (132437967): (RefSeq) CREB-binding protein isoform X1 [K04498; EC 2.3.1.48]
* HTT (132426191): huntingtin [K04533]
* STX1A (132438235): syntaxin 1A [K04560]
* SOD2 (132436809): (RefSeq) superoxide dismutase [Mn], mitochondrial [K04564; EC 1.15.1.1]
* SOD1 (132424590): (RefSeq) superoxide dismutase [Cu-Zn] [K04565; EC 1.15.1.1]
* GRM5 (132429611): metabotropic glutamate receptor 5 [K04604]
* GNAQ (132427279): guanine nucleotide-binding protein G(q) subunit alpha [K04634]
* IFT57 (132424672): intraflagellar transport protein 57 [K04638]
* CLTA (132427247): clathrin light chain A [K04644]
* CLTB (132423036): clathrin light chain B [K04645]
* CLTC (132414883): clathrin heavy chain [K04646]
* HAP1 (132414134): huntingtin-associated protein 1 [K04647]
* DCTN1 (132435314): (RefSeq) dynactin subunit 1 isoform X1 [K04648]
* SP1 (132433724): transcription factor Sp1 [K04684]
* CACNA1B (132426876): voltage-dependent calcium channel N type alpha-1B [K04849]
* ITPR1 (132432469): inositol 1,4,5-triphosphate receptor type 1 [K04958]
* KCNJ10 (132438347): potassium inwardly-rectifying channel subfamily J member 10 [K05003]
* GRIA1 (132423120): glutamate receptor 1 [K05197]
* GRIA2 (132425695): glutamate receptor 2 [K05198]
* GRIA3 (132418503): glutamate receptor 3 [K05199]
* GRIA4 (132429568): glutamate receptor 4 [K05200]
* GRIN1 (132426900): glutamate receptor ionotropic, NMDA 1 [K05208]
* GRIN2B (132434439): glutamate receptor ionotropic, NMDA 2B [K05210]
* SLC1A2 (132429872): solute carrier family 1 (glial high affinity glutamate transporter), member 2 [K05613]
* SLC1A3 (132423627): solute carrier family 1 (glial high affinity glutamate transporter), member 3 [K05614]
* TGM2 (132437560): (RefSeq) protein-glutamine gamma-glutamyltransferase 2 [K05625; EC 2.3.2.13]
* PLCB2 (132420504): (RefSeq) 1-phosphatidylinositol 4,5-bisphosphate phosphodiesterase beta-2 isoform X2 [K05858; EC 3.1.4.11]
* PLCB3 (132430028): (RefSeq) 1-phosphatidylinositol 4,5-bisphosphate phosphodiesterase beta-3 isoform X1 [K05858; EC 3.1.4.11]
* PLCB1 (132437790): (RefSeq) 1-phosphatidylinositol 4,5-bisphosphate phosphodiesterase beta-1 isoform X1 [K05858; EC 3.1.4.11]
* PLCB4 (132437791): (RefSeq) 1-phosphatidylinositol 4,5-bisphosphate phosphodiesterase beta-4 [K05858; EC 3.1.4.11]
* VDAC1 (132423286): voltage-dependent anion channel protein 1 [K05862]
* SLC25A4 (132417714): solute carrier family 25 (mitochondrial adenine nucleotide translocator), member 4/5/6/31 [K05863]
* SLC25A5 (132417990): solute carrier family 25 (mitochondrial adenine nucleotide translocator), member 4/5/6/31 [K05863]
* SLC25A6 (132418624): solute carrier family 25 (mitochondrial adenine nucleotide translocator), member 4/5/6/31 [K05863]
* SLC25A31 (132425602): solute carrier family 25 (mitochondrial adenine nucleotide translocator), member 4/5/6/31 [K05863]
* 132439381: solute carrier family 25 (mitochondrial adenine nucleotide translocator), member 4/5/6/31 [K05863]
* CREB1 (132428407): cyclic AMP-responsive element-binding protein 1 [K05870]
* HDAC1 (132429674): (RefSeq) histone deacetylase 1 isoform X1 [K06067; EC 3.5.1.98]
* HDAC2 (132436979): (RefSeq) histone deacetylase 2 [K06067; EC 3.5.1.98]
* ADRM1 (132438957): 26S proteasome regulatory subunit N13 [K06691]
* PPARGC1A (132426045): alpha peroxisome proliferator-activated receptor gamma coactivator 1-alpha [K07202]
* MTOR (132427114): (RefSeq) serine/threonine-protein kinase mTOR [K07203; EC 2.7.11.1]
* TUBAL3 (132418951): (RefSeq) tubulin alpha chain-like 3 [K07374]
* 132428350: tubulin alpha-4A chain [K07374]
* 132428769: tubulin alpha-1D chain-like [K07374]
* 132433649: tubulin alpha-1B chain [K07374]
* 132433650: tubulin alpha-1A chain [K07374]
* 132433651: tubulin alpha-1C chain-like [K07374]
* TUBA8 (132434364): (RefSeq) tubulin alpha-8 chain [K07374]
* 132436074: tubulin alpha-3 chain-like [K07374]
* 132436079: tubulin alpha-3 chain [K07374]
* 132416269: tubulin beta-3 chain isoform X1 [K07375]
* TUBB4A (132422694): (RefSeq) tubulin beta-4A chain [K07375]
* TUBB4B (132426891): (RefSeq) tubulin beta-4B chain [K07375]
* TUBB (132432655): (RefSeq) tubulin beta chain [K07375]
* 132432868: tubulin beta-2B chain [K07375]
* 132432869: tubulin beta-2A chain [K07375]
* TUBB6 (132436123): (RefSeq) tubulin beta-6 chain [K07375]
* TUBB1 (132438971): (RefSeq) tubulin beta-1 chain [K07375]
* ULK2 (132414772): (RefSeq) serine/threonine-protein kinase ULK2 [K08269; EC 2.7.11.1]
* ATG13 (132429905): autophagy-related protein 13 [K08331]
* PIK3R4 (132425097): (RefSeq) phosphoinositide 3-kinase regulatory subunit 4 [K08333; EC 2.7.11.1]
* BECN1 (132414673): beclin [K08334]
* BECN2 (132424711): beclin [K08334]
* PPARG (132432523): peroxisome proliferator-activated receptor gamma [K08530]
* 132424235: cytochrome c-like [K08738]
* ERN1 (132414283): (RefSeq) serine/threonine-protein kinase/endoribonuclease IRE1 [K08852; EC 2.7.11.1, 3.1.26.-]
* CREB5 (132431099): cyclic AMP-responsive element-binding protein 5 [K09047]
* CREB3L3 (132422637): cyclic AMP-responsive element-binding protein 3 [K09048]
* CREB3 (132427258): cyclic AMP-responsive element-binding protein 3 [K09048]
* CREB3L1 (132429190): cyclic AMP-responsive element-binding protein 3 [K09048]
* CREB3L2 (132431229): cyclic AMP-responsive element-binding protein 3 [K09048]
* CREB3L4 (132437113): cyclic AMP-responsive element-binding protein 3 [K09048]
* 132425944: RE1-silencing transcription factor-like isoform X1 [K09222]
* REST (132425946): (RefSeq) RE1-silencing transcription factor isoform X2 [K09222]
* PPIF (132439901): (RefSeq) peptidyl-prolyl cis-trans isomerase F, mitochondrial [K09565; EC 5.2.1.8]
* BBC3 (132417273): Bcl-2-binding component 3 [K10132]
* KIF5B (132421126): (RefSeq) kinesin-1 heavy chain [K10396; EC 5.6.1.3]
* KIF5C (132428649): (RefSeq) kinesin heavy chain [K10396; EC 5.6.1.3]
* KIF5A (132433819): (RefSeq) kinesin heavy chain isoform X1 [K10396; EC 5.6.1.3]
* KLC3 (132416096): kinesin light chain [K10407]
* KLC1 (132419958): kinesin light chain [K10407]
* KLC2 (132430097): kinesin light chain [K10407]
* KLC4 (132431988): kinesin light chain [K10407]
* DNAH2 (132414113): dynein axonemal heavy chain [K10408]
* DNAH9 (132414657): dynein axonemal heavy chain [K10408]
* DNAH17 (132414725): dynein axonemal heavy chain [K10408]
* DNAH5 (132422505): dynein axonemal heavy chain [K10408]
* DNAH7 (132428474): dynein axonemal heavy chain [K10408]
* DNAH11 (132430992): dynein axonemal heavy chain [K10408]
* DNAH1 (132431698): dynein axonemal heavy chain [K10408]
* DNAH12 (132431711): dynein axonemal heavy chain [K10408]
* DNAH8 (132432029): dynein axonemal heavy chain [K10408]
* DNAH6 (132435619): dynein axonemal heavy chain [K10408]
* DNAH10 (132435823): dynein axonemal heavy chain [K10408]
* DNAH3 (132438790): dynein axonemal heavy chain [K10408]
* DNAI1 (132427689): dynein axonemal intermediate chain 1 [K10409]
* DNAL1 (132420136): dynein axonemal light chain 1 [K10411]
* DNAL4 (132433342): dynein axonemal light chain 4 [K10412]
* DCTN2 (132433818): (RefSeq) dynactin subunit 2 [K10424]
* DCTN3 (132426712): (RefSeq) dynactin subunit 3 isoform X1 [K10425]
* DCTN4 (132423142): (RefSeq) dynactin subunit 4 [K10426]
* DCTN5 (132438083): (RefSeq) dynactin subunit 5 [K10427]
* DCTN6 (132417646): (RefSeq) dynactin subunit 6 [K10428]
* 132419500: dynactin subunit 6-like [K10428]
* SEM1 (132431027): 26 proteasome complex subunit DSS1 [K10881]
* DNAI2 (132414906): dynein axonemal intermediate chain 2 [K11143]
* NDUFB11 (132418551): NADH dehydrogenase (ubiquinone) 1 beta subcomplex subunit 11 [K11351]
* NDUFA12 (132433953): NADH dehydrogenase (ubiquinone) 1 alpha subcomplex subunit 12 [K11352]
* NDUFA13 (132422877): NADH dehydrogenase (ubiquinone) 1 alpha subcomplex subunit 13 [K11353]
* SIN3A (132420813): (RefSeq) paired amphipathic helix protein Sin3a [K11644]
* AP2A1 (132416602): AP-2 complex subunit alpha [K11824]
* AP2A2 (132430181): AP-2 complex subunit alpha [K11824]
* AP2B1 (132414930): AP-2 complex subunit beta isoform X1 [K11825]
* AP2M1 (132424884): AP-2 complex subunit mu-1 [K11826]
* AP2S1 (132415849): AP-2 complex subunit sigma-1 [K11827]
* DLG4 (132414422): discs large protein 4 [K11828]
* RCOR1 (132419974): (RefSeq) REST corepressor 1 [K11829]
* TFAM (132439850): transcription factor A, mitochondrial [K11830]
* NRF1 (132431195): nuclear respiratory factor 1 [K11831]
* VDAC2 (132439909): voltage-dependent anion channel protein 2 [K15040]
* VDAC3 (132417704): voltage-dependent anion channel protein 3 [K15041]
* 132434001: voltage-dependent anion channel protein 3 [K15041]
* ACTR1B (132435210): (RefSeq) beta-centractin [K16575]
* ACTR1A (132439666): (RefSeq) alpha-centractin isoform X1 [K16575]
* ACTR10 (132420245): (RefSeq) actin-related protein 10 isoform X1 [K16576]
* 132424179: LOW QUALITY PROTEIN: actin-related protein 10-like [K16576]
* RB1CC1 (132440431): RB1-inducible coiled-coil protein 1 [K17589]
* ATG14 (132420255): beclin 1-associated autophagy-related key regulator [K17889]
* ATG2B (132420008): autophagy-related protein 2 [K17906]
* ATG2A (132430049): autophagy-related protein 2 [K17906]
* WIPI1 (132414510): autophagy-related protein 18 [K17908]
* WIPI2 (132438368): autophagy-related protein 18 [K17908]
* ATG101 (132433696): autophagy-related protein 101 [K19730]
* NRBF2 (132439996): nuclear receptor-binding factor 2 [K21246]
* ULK1 (132435800): (RefSeq) serine/threonine-protein kinase ULK1 [K21357; EC 2.7.11.1]

The pathway described above: Huntington disease - Delphinus delphis (saddleback dolphin)
KEGG pathway ddp05016
Class: Human Diseases > Neurodegenerative disease
